# Arginine and proline metabolism - Mus caroli (Ryukyu mouse)
KEGG pathway mcal00330
Organism: Mus caroli (Ryukyu mouse) (Eukaryotes > Animals > Mammals > Rodents)
The steps and any description are KEGG's general ones. This genome's genes are matched to them by orthology.
Class: Metabolism > Amino acid metabolism

Proline metabolism (module M00972, complete in this genome):
(1) L-Ornithine <=> L-Glutamate 5-semialdehyde. L-Ornithine + 2-Oxoglutarate <=> L-Glutamate 5-semialdehyde + L-Glutamate (R00667, EC 2.6.1.13). Catalysed by ornithine--oxo-acid transaminase: Oat (110298858).
(2) L-Glutamate 5-semialdehyde <=> (S)-1-Pyrroline-5-carboxylate. L-Glutamate 5-semialdehyde <=> (S)-1-Pyrroline-5-carboxylate + H2O (R03314). Non-enzymatic.
(3) (S)-1-Pyrroline-5-carboxylate <=> L-Proline. L-Proline + NAD+ <=> (S)-1-Pyrroline-5-carboxylate + NADH + H+ (R01248, EC 1.5.1.2). Catalysed by pyrroline-5-carboxylate reductase: Pycr2 (110292260), Pycr1 (110305649), Pycr3 (110310540). Alternatively: L-Proline + NADP+ <=> (S)-1-Pyrroline-5-carboxylate + NADPH + H+ (R01251, EC 1.5.1.2). Catalysed by pyrroline-5-carboxylate reductase: Pycr2, Pycr1, Pycr3.
(4) L-Proline => (S)-1-Pyrroline-5-carboxylate. L-Proline + Quinone <=> (S)-1-Pyrroline-5-carboxylate + Hydroquinone (R01253, EC 1.5.5.2). Catalysed by proline dehydrogenase: Prodh (110311823).

Creatine pathway (module M00047, complete in this genome):
(1) L-Arginine <=> Guanidinoacetate. L-Arginine + Glycine <=> L-Ornithine + Guanidinoacetate (R00565, EC 2.1.4.1). Catalysed by glycine amidinotransferase: Gatm (110284514).
(2) Guanidinoacetate => Creatine. S-Adenosyl-L-methionine + Guanidinoacetate <=> S-Adenosyl-L-homocysteine + Creatine (R01883, EC 2.1.1.2). Catalysed by guanidinoacetate N-methyltransferase: Gamt (110303213).
(3) Creatine => Phosphocreatine. ATP + Creatine <=> ADP + Phosphocreatine (R01881, EC 2.7.3.2). Catalysed by creatine kinase: Ckmt1b (110290017), Ckb (110306752), Ckmt2 (110308181); creatine kinase M-type: Ckm (110298736).
(4) Phosphocreatine => Creatinine. Phosphocreatine <=> Creatinine + Orthophosphate (R07420). Non-enzymatic.

Proline biosynthesis, glutamate => proline (module M00015, complete in this genome):
(1) L-Glutamate => L-Glutamyl 5-phosphate. ATP + L-Glutamate <=> ADP + L-Glutamyl 5-phosphate (R00239, EC 2.7.2.11). Catalysed by delta-1-pyrroline-5-carboxylate synthetase: Aldh18a1 (110286113).
(2) L-Glutamyl 5-phosphate => L-Glutamate 5-semialdehyde. L-Glutamate 5-semialdehyde + Orthophosphate + NADP+ <=> L-Glutamyl 5-phosphate + NADPH + H+ (R03313, EC 1.2.1.41). Catalysed by delta-1-pyrroline-5-carboxylate synthetase: Aldh18a1.
(3) L-Glutamate 5-semialdehyde <=> (S)-1-Pyrroline-5-carboxylate. L-Glutamate 5-semialdehyde <=> (S)-1-Pyrroline-5-carboxylate + H2O (R03314). Non-enzymatic.
(4) (S)-1-Pyrroline-5-carboxylate <=> L-Proline. Reaction R01251 (Pycr2, Pycr1, Pycr3), as in step 3 of module M00972.

Polyamine biosynthesis, arginine => ornithine => putrescine (module M00134, complete in this genome):
(1) L-Arginine => L-Ornithine. L-Arginine + H2O <=> L-Ornithine + Urea (R00551, EC 3.5.3.1). Catalysed by arginase: Arg1 (110303027), Arg2 (110306718).
(2) L-Ornithine => Putrescine. L-Ornithine <=> Putrescine + CO2 (R00670, EC 4.1.1.17). Catalysed by ornithine decarboxylase: 110293736, Odc1 (110306722).

GABA biosynthesis, eukaryotes, putrescine => GABA (module M00135, complete in this genome):
(1) Putrescine => N-Acetylputrescine. Reaction R01156. No gene is listed for this step.
(2) N-Acetylputrescine => N4-Acetylaminobutanal. N-Acetylputrescine + H2O + Oxygen <=> N4-Acetylaminobutanal + Ammonia + Hydrogen peroxide (R04025, EC 1.4.3.4). Catalysed by monoamine oxidase: Maoa (110286552), Maob (110287084).
(3) N4-Acetylaminobutanal => 4-Acetamidobutanoate. N4-Acetylaminobutanal + NAD+ + H2O <=> 4-Acetamidobutanoate + NADH + H+ (R05050, EC 1.2.1.3). Catalysed by aldehyde dehydrogenase (NAD+): Aldh1b1 (110292407), Aldh2 (110293870), Aldh16a1 (110297756), Aldh3a2 (110304329); aldehyde dehydrogenase family 9 member A1: Aldh9a1 (110291593); aldehyde dehydrogenase family 7 member A1: Aldh7a1 (110285158).
(4) 4-Acetamidobutanoate => 4-Aminobutanoate. Reaction R01987. No gene is listed for this step.

Polyamine biosynthesis, arginine => agmatine => putrescine => spermidine (module M00133, partly present):
(1) L-Arginine => Agmatine. L-Arginine <=> Agmatine + CO2 (R00566, EC 4.1.1.19). Catalysed by arginine decarboxylase: Azin2 (110292223).
(2) Agmatine => Putrescine. Reaction R01157. No gene is listed for this step.
(3) New starting compound: S-Adenosyl-L-methionine => S-Adenosylmethioninamine. S-Adenosyl-L-methionine + H+ <=> S-Adenosylmethioninamine + CO2 (R00178, EC 4.1.1.50). Catalysed by S-adenosylmethionine decarboxylase: 110290056, Amd1 (110303517), 110305903.
(4) S-Adenosylmethioninamine + Putrescine => Spermidine. S-Adenosylmethioninamine + Putrescine <=> 5'-Methylthioadenosine + Spermidine (R01920, EC 2.5.1.16). Catalysed by spermidine synthase: Srm (110292778).

Further reactions:
L-Glutamate 5-semialdehyde => L-Glutamate. L-Glutamate 5-semialdehyde + NADP+ + H2O <=> L-Glutamate + NADPH + H+ (R13148, EC 1.2.1.88). Catalysed by 1-pyrroline-5-carboxylate dehydrogenase: Aldh4a1 (110293727).
L-Arginine => N(omega)-Hydroxyarginine. L-Arginine + Oxygen + NADPH + H+ <=> N(omega)-Hydroxyarginine + NADP+ + H2O (R00558, EC 1.14.13.39). Catalysed by nitric-oxide synthase, brain: Nos1 (110294416); nitric-oxide synthase, inducible: Nos2 (110304621); nitric-oxide synthase, endothelial: Nos3 (110293897).
N(omega)-Hydroxyarginine => Nitric oxide. NADPH + 2 N(omega)-Hydroxyarginine + 2 Oxygen + H+ <=> NADP+ + 2 Nitric oxide + 2 L-Citrulline + 2 H2O (R00111, EC 1.14.13.39). Catalysed by nitric-oxide synthase, brain: Nos1; nitric-oxide synthase, inducible: Nos2; nitric-oxide synthase, endothelial: Nos3.
4-Guanidinobutanoate <=> 4-Aminobutanoate. 4-Guanidinobutanoate + H2O <=> 4-Aminobutanoate + Urea (R01990, EC 3.5.3.7). Catalysed by taurocyamine/4-guanidinobutanoate/3-guanidinopropanoate hydrolase: Agmat (110293439).
4-Aminobutanoate => 4-Guanidinobutanoate. L-Arginine + 4-Aminobutanoate <=> L-Ornithine + 4-Guanidinobutanoate (R01989, EC 2.1.4.1). Catalysed by glycine amidinotransferase: Gatm.
4-Aminobutanoate <=> Homocarnosine. ATP + L-Histidine + 4-Aminobutanoate <=> ADP + Orthophosphate + Homocarnosine (R01991, EC 6.3.2.11). Catalysed by carnosine synthase: Carns1 (110286079).
4-Aminobutanoate => Homocarnosine. Homocarnosine + H2O <=> 4-Aminobutanoate + L-Histidine (R01992, EC 3.4.13.18, 3.4.13.20). Catalysed by beta-Ala-His dipeptidase: Cndp1 (110284617); cytosolic nonspecific dipeptidase: Cndp2 (110284520).
Putrescine => 4-Aminobutyraldehyde. Putrescine + Oxygen + H2O <=> 4-Aminobutyraldehyde + Ammonia + Hydrogen peroxide (R01151, EC 1.4.3.22). Catalysed by diamine oxidase: 110296626, 110296761, 110296945, 110297026.
4-Aminobutyraldehyde => 4-Aminobutanoate. 4-Aminobutyraldehyde + NADP+ + H2O <=> 4-Aminobutanoate + NADPH + H+ (R01986, EC 1.2.1.3). Catalysed by aldehyde dehydrogenase (NAD+): Aldh1b1, Aldh2, Aldh16a1, Aldh3a2; aldehyde dehydrogenase family 9 member A1: Aldh9a1; aldehyde dehydrogenase family 7 member A1: Aldh7a1.
4-Aminobutyraldehyde => 4-Aminobutanoate. 4-Aminobutyraldehyde + NAD+ + H2O <=> 4-Aminobutanoate + NADH + H+ (R02549, EC 1.2.1.3). Catalysed by aldehyde dehydrogenase (NAD+): Aldh1b1, Aldh2, Aldh16a1, Aldh3a2; aldehyde dehydrogenase family 9 member A1: Aldh9a1; aldehyde dehydrogenase family 7 member A1: Aldh7a1.
Putrescine => N-Acetylputrescine. Acetyl-CoA + Putrescine <=> CoA + N-Acetylputrescine (R01154, EC 2.3.1.57). Catalysed by diamine N-acetyltransferase: Sat1 (110286605), Sat2 (110305644).
S-Adenosylmethioninamine + Spermidine => Spermine. S-Adenosylmethioninamine + Spermidine <=> 5'-Methylthioadenosine + Spermine (R02869, EC 2.5.1.22). Catalysed by spermine synthase: Sms (110287180).
Spermine => Spermidine. Spermine + Oxygen + H2O <=> Spermidine + 3-Aminopropanal + Hydrogen peroxide (R09076, EC 1.5.3.16). Catalysed by spermine oxidase: Smox (110311315).
L-Glutamate 5-semialdehyde => L-Glutamate. L-Glutamate 5-semialdehyde + NAD+ + H2O <=> L-Glutamate + NADH + H+ (R00245, EC 1.2.1.88). Catalysed by 1-pyrroline-5-carboxylate dehydrogenase: Aldh4a1.
(S)-1-Pyrroline-5-carboxylate => L-Glutamate. (S)-1-Pyrroline-5-carboxylate + NAD+ + 2 H2O <=> L-Glutamate + NADH + H+ (R00707, EC 1.2.1.88). Catalysed by 1-pyrroline-5-carboxylate dehydrogenase: Aldh4a1.
L-Proline => Hydroxyproline. L-Proline + 2-Oxoglutarate + Oxygen <=> Hydroxyproline + Succinate + CO2 (R01252, EC 1.14.11.2). Catalysed by prolyl 4-hydroxylase: P4ha3 (110298613), P4ha1 (110302908), P4ha2 (110304813).
Hydroxyproline => L-1-Pyrroline-3-hydroxy-5-carboxylate. Hydroxyproline + Quinone <=> L-1-Pyrroline-3-hydroxy-5-carboxylate + Hydroquinone (R03295, EC 1.5.5.3). Catalysed by hydroxyproline dehydrogenase: Prodh2 (110297695).
L-1-Pyrroline-3-hydroxy-5-carboxylate => Hydroxyproline. Hydroxyproline + NAD+ <=> L-1-Pyrroline-3-hydroxy-5-carboxylate + NADH + H+ (R03291, EC 1.5.1.2). Catalysed by pyrroline-5-carboxylate reductase: Pycr2, Pycr1, Pycr3.
L-1-Pyrroline-3-hydroxy-5-carboxylate => Hydroxyproline. Hydroxyproline + NADP+ <=> L-1-Pyrroline-3-hydroxy-5-carboxylate + NADPH + H+ (R03293, EC 1.5.1.2). Catalysed by pyrroline-5-carboxylate reductase: Pycr2, Pycr1, Pycr3.
L-4-Hydroxyglutamate semialdehyde => L-erythro-4-Hydroxyglutamate. L-erythro-4-Hydroxyglutamate + NADH + H+ <=> L-4-Hydroxyglutamate semialdehyde + NAD+ + H2O (R05051, EC 1.2.1.88). Catalysed by 1-pyrroline-5-carboxylate dehydrogenase: Aldh4a1.
L-erythro-4-Hydroxyglutamate => (4R)-4-Hydroxy-2-oxoglutarate. L-erythro-4-Hydroxyglutamate + 2-Oxoglutarate <=> (4R)-4-Hydroxy-2-oxoglutarate + L-Glutamate (R05052, EC 2.6.1.1). Catalysed by aspartate aminotransferase, cytoplasmic: Got1 (110285643), Got1l1 (110300511); aspartate aminotransferase, mitochondrial: Got2 (110300885).
(4R)-4-Hydroxy-2-oxoglutarate => Glyoxylate + Pyruvate. (4R)-4-Hydroxy-2-oxoglutarate <=> Pyruvate + Glyoxylate (R00471, EC 4.1.3.16). Catalysed by 4-hydroxy-2-oxoglutarate aldolase: Hoga1 (110285310).
L-1-Pyrroline-3-hydroxy-5-carboxylate => L-erythro-4-Hydroxyglutamate. L-1-Pyrroline-3-hydroxy-5-carboxylate + NAD+ + 2 H2O <=> L-erythro-4-Hydroxyglutamate + NADH + H+ (R04444, EC 1.2.1.88). Catalysed by 1-pyrroline-5-carboxylate dehydrogenase: Aldh4a1.
L-1-Pyrroline-3-hydroxy-5-carboxylate => L-erythro-4-Hydroxyglutamate. L-1-Pyrroline-3-hydroxy-5-carboxylate + NADP+ + 2 H2O <=> L-erythro-4-Hydroxyglutamate + NADPH + H+ (R04445, EC 1.2.1.88). Catalysed by 1-pyrroline-5-carboxylate dehydrogenase: Aldh4a1.
D-Proline => 1-Pyrroline-2-carboxylate. D-Proline + Oxygen <=> 1-Pyrroline-2-carboxylate + Hydrogen peroxide (R02894, EC 1.4.3.3). Catalysed by D-amino-acid oxidase: Dao (110295014).
Peptide => L-Proline. Peptide + H2O <=> L-Proline + Peptide (R00135, EC 3.4.11.5). Catalysed by cytosol aminopeptidase: Lap3 (110294007).
trans-3-Hydroxy-L-proline => 1-Pyrroline-2-carboxylate. trans-3-Hydroxy-L-proline <=> 1-Pyrroline-2-carboxylate + H2O (R04374, EC 4.2.1.77). Catalysed by trans-L-3-hydroxyproline dehydratase: L3hypdh (110306956).

Compounds on the reference map, across all species:
Peptide; S-Adenosyl-L-methionine; Pyruvate; L-Glutamate; Glyoxylate; L-Arginine; L-Ornithine; Urea; Putrescine; L-Proline; Agmatine; Sarcosine; p-Coumaroyl-CoA; Creatine; Spermidine; 4-Aminobutanoate; Feruloyl-CoA; 5-Aminopentanoate; N-Carbamoylputrescine; L-Aspartate 4-semialdehyde; Nitric oxide; 4-Aminobutyraldehyde; Guanidinoacetate; Spermine; D-Proline; Creatinine; Homocarnosine; 1,3-Diaminopropane; 4-Guanidinobutanoate; N-Carbamoylsarcosine; 5-Amino-2-oxopentanoic acid; S-Adenosylmethioninamine; Hydroxyproline; L-Glutamate 5-semialdehyde; N-Acetyl-L-glutamate 5-semialdehyde; Nopaline; Phosphocreatine; N-Methylhydantoin; 4-Guanidinobutanal; N-Acetylputrescine; 4-Acetamidobutanoate; 4-Guanidinobutanamide; Phosphoguanidinoacetate; L-Glutamyl 5-phosphate; N2-Succinyl-L-arginine; Norspermidine; N2-Succinyl-L-ornithine; 1-Pyrroline-2-carboxylate; 5-Guanidino-2-oxopentanoate; (S)-1-Pyrroline-5-carboxylate; Octopine; L-1-Pyrroline-3-hydroxy-5-carboxylate; trans-3-Hydroxy-L-proline; N-Succinyl-L-glutamate; N-Succinyl-L-glutamate 5-semialdehyde; N(omega)-Hydroxyarginine; N4-Acetylaminobutanal; L-4-Hydroxyglutamate semialdehyde; L-Arginine phosphate; (4R)-4-Hydroxy-2-oxoglutarate; L-erythro-4-Hydroxyglutamate; Feruloylputrescine; gamma-L-Glutamylputrescine; gamma-Glutamyl-gamma-aminobutyraldehyde; 4-(L-gamma-Glutamylamino)butanoate; Carboxyspermidine; Carboxynorspermidine; p-Coumaroylputrescine; cis-3-Hydroxy-L-proline; N1-(3-Aminopropyl)agmatine; N1-[(S)-3-amino-3-carboxypropyl]agmatine

Modules complete in this genome:
Polyamine biosynthesis, arginine => ornithine => putrescine (M00134)
GABA biosynthesis, eukaryotes, putrescine => GABA (M00135)
Creatine pathway (M00047)
Proline biosynthesis, glutamate => proline (M00015)
Proline degradation, proline => glutamate (M00970)
Proline metabolism (M00972)

Related pathways:
Citrate cycle (TCA cycle); Arginine biosynthesis; Alanine, aspartate and glutamate metabolism; Glycine, serine and threonine metabolism; Cysteine and methionine metabolism; Lysine degradation; beta-Alanine metabolism; D-Amino acid metabolism; Glutathione metabolism; Glyoxylate and dicarboxylate metabolism; Butanoate metabolism; Pantothenate and CoA biosynthesis
